N(7)-methylguanine-tRNA biosynthesis in Paracoccus thiocyanatus

Class: tRNA modification. Proteins placed by automatic annotation (unreviewed entries).

Member: tRNA (guanine(46)-N(7))-methyltransferase (EC 2.1.1.33). Genes: trmB (DIE28_00740, A0A3D8PHX3)
  guanosine(46) in tRNA + S-adenosyl-L-methionine = N(7)-methylguanosine(46) in tRNA + S-adenosyl-L-homocysteine [RHEA:42708]
